Oxidative phosphorylation - Terrihabitans soli
KEGG pathway tso00190
Organism: Terrihabitans soli (Prokaryotes > Bacteria > Alphaproteobacteria > Terrihabitans)
The steps and any description are KEGG's general ones. This genome's genes are matched to them by orthology.
Class: Metabolism > Energy metabolism

[Reactions]
- Succinate + Quinone => Fumarate + Hydroquinone. Quinone + Succinate <=> Hydroquinone + Fumarate (R02164, EC 1.3.5.1). Catalysed by succinate dehydrogenase flavoprotein subunit: sdhA (IZ6_01820); succinate dehydrogenase iron-sulfur subunit: sdhB (IZ6_01800); succinate dehydrogenase cytochrome b subunit: IZ6_01840; succinate dehydrogenase membrane anchor subunit: IZ6_01830.
- Ubiquinone + NADH + H+ => Ubiquinol + NAD+. Ubiquinone + NADH + H+ + 4 H+ <=> Ubiquinol + NAD+ + 4 H+ (R11945, EC 7.1.1.2). Catalysed by NADH-quinone oxidoreductase subunit A: nuoA (IZ6_14760); NADH-quinone oxidoreductase subunit B: nuoB (IZ6_14770); NADH-quinone oxidoreductase subunit C: nuoC (IZ6_14780); NADH-quinone oxidoreductase subunit D: nuoD1 (IZ6_14790); NADH-quinone oxidoreductase subunit E: IZ6_14800; NADH-quinone oxidoreductase subunit F: nuoF_2 (IZ6_14810); NADH-quinone oxidoreductase subunit G: nuoG1 (IZ6_14820); NADH-quinone oxidoreductase subunit H: nuoH1 (IZ6_14830); NADH-quinone oxidoreductase subunit I: nuoI (IZ6_14840); NADH-quinone oxidoreductase subunit J: IZ6_14850; NADH-quinone oxidoreductase subunit K: nuoK (IZ6_14860); NADH-quinone oxidoreductase subunit L: IZ6_14870; NADH-quinone oxidoreductase subunit M: IZ6_14880; NADH-quinone oxidoreductase subunit N: nuoN2 (IZ6_14890).

[Other genes on the map]
- IZ6_26890: NADH dehydrogenase [K03885; EC 1.6.5.9]
- fbcF3 (IZ6_08350): ubiquinol-cytochrome c reductase iron-sulfur subunit [K00411; EC 7.1.1.8]
- IZ6_08360: hypothetical protein [K00412]
- IZ6_08370: hypothetical protein [K00413]
- ctaB (IZ6_23840): protoheme IX farnesyltransferase [K02257; EC 2.5.1.141]
- coxC (IZ6_23810): cytochrome c oxidase subunit III [K02276; EC 7.1.1.9]
- ctaD (IZ6_23850): cytochrome c oxidase subunit 1 [K02274; EC 7.1.1.9]
- coxB (IZ6_23860): cytochrome c oxidase subunit 2 [K02275; EC 7.1.1.9]
- ctaG (IZ6_23820): cytochrome c oxidase assembly protein CtaG [K02258]
- ctaA (IZ6_14060): heme A synthase [K02259; EC 1.17.99.9]
- fixN (IZ6_30220): cytochrome c oxidase subunit 1 [K00404; EC 7.1.1.9]
- fixO (IZ6_30210): cytochrome c oxidase, cbb3-type subunit II [K00405]
- IZ6_30200: hypothetical protein [K00407]
- fixP (IZ6_30190): Cbb3-type cytochrome c oxidase subunit FixP [K00406]
- cioA (IZ6_09200): cytochrome ubiquinol oxidase subunit I [K00425; EC 7.1.1.7]
- IZ6_09190: ubiquinol oxidase subunit II, cyanide insensitive [K00426; EC 7.1.1.7]
- cycM (IZ6_27540): cytochrome c family protein [K08738]
- atpA (IZ6_01630): ATP synthase subunit alpha [K02111; EC 7.1.2.2, 7.2.2.1]
- atpD (IZ6_01610): ATP synthase subunit beta [K02112; EC 7.1.2.2, 7.2.2.1]
- atpG (IZ6_01620): ATP synthase gamma chain [K02115]
- atpH (IZ6_01640): ATP synthase subunit delta [K02113]
- atpC (IZ6_01590): ATP synthase epsilon chain [K02114]
- atpB (IZ6_09040): ATP synthase subunit a [K02108]
- atpF2 (IZ6_09060): ATP synthase subunit b 2 [K02109]
- atpF1 (IZ6_09070): ATP synthase subunit b [K02109]
- IZ6_09050: F0F1 ATP synthase subunit C [K02110]
- ppa (IZ6_00850): inorganic pyrophosphatase [K01507; EC 3.6.1.1]
- ppk (IZ6_16070): polyphosphate kinase [K00937; EC 2.7.4.1]
- IZ6_29120: polyphosphate kinase 2 [K22468; EC 2.7.4.34]

[Modules complete in this genome]
- Cytochrome c oxidase, cbb3-type (M00156)
- NADH:quinone oxidoreductase, prokaryotes (M00144)
- Succinate dehydrogenase, prokaryotes (M00149)
- Cytochrome bc1 complex respiratory unit (M00151)
- Cytochrome c oxidase, prokaryotes (M00155)
- F-type ATPase, prokaryotes and chloroplasts (M00157)
